# Histidine metabolism - Hydrogenophaga pseudoflava
KEGG pathway hpse00340
Organism: Hydrogenophaga pseudoflava (Prokaryotes > Bacteria > Betaproteobacteria > Hydrogenophaga)
Projected from a reference pathway through KEGG orthologs, so not all of it need apply to this organism.
Class: Metabolism > Amino acid metabolism

[Histidine biosynthesis, PRPP => histidine (module M00026, complete in this genome)]
1. 5-Phospho-alpha-D-ribose 1-diphosphate <=> 1-(5-Phospho-D-ribosyl)-ATP. 1-(5-Phospho-D-ribosyl)-ATP + Diphosphate <=> ATP + 5-Phospho-alpha-D-ribose 1-diphosphate (R01071, EC 2.4.2.17). Catalysed by ATP phosphoribosyltransferase: hisG (HPF_19705); ATP phosphoribosyltransferase regulatory subunit: hisZ (HPF_10680).
2. 1-(5-Phospho-D-ribosyl)-ATP => Phosphoribosyl-AMP. 1-(5-Phospho-D-ribosyl)-ATP + H2O <=> Phosphoribosyl-AMP + Diphosphate (R04035, EC 3.6.1.31). Catalysed by phosphoribosyl-ATP pyrophosphohydrolase: hisE (HPF_19665).
3. Phosphoribosyl-AMP => 5-(5-Phospho-D-ribosylaminoformimino)-1-(5-phosphoribosyl)-imidazole-4-carboxamide. Phosphoribosyl-AMP + H2O <=> 5-(5-Phospho-D-ribosylaminoformimino)-1-(5-phosphoribosyl)-imidazole-4-carboxamide (R04037, EC 3.5.4.19). Catalysed by phosphoribosyl-AMP cyclohydrolase: HPF_19670.
4. 5-(5-Phospho-D-ribosylaminoformimino)-1-(5-phosphoribosyl)-imidazole-4-carboxamide <=> N-(5'-Phospho-D-1'-ribulosylformimino)-5-amino-1-(5''-phospho-D-ribosyl)-4-imidazolecarboxamide (R04640, EC 5.3.1.16). Catalysed by phosphoribosylformimino-5-aminoimidazole carboxamide ribotide isomerase: hisA (HPF_19680).
5. N-(5'-Phospho-D-1'-ribulosylformimino)-5-amino-1-(5''-phospho-D-ribosyl)-4-imidazolecarboxamide => D-erythro-1-(Imidazol-4-yl)glycerol 3-phosphate. N-(5'-Phospho-D-1'-ribulosylformimino)-5-amino-1-(5''-phospho-D-ribosyl)-4-imidazolecarboxamide + L-Glutamine <=> D-erythro-1-(Imidazol-4-yl)glycerol 3-phosphate + 1-(5'-Phosphoribosyl)-5-amino-4-imidazolecarboxamide + L-Glutamate (R04558, EC 4.3.2.10). Catalysed by imidazole glycerol-phosphate synthase subunit HisF: hisF (HPF_19675); imidazole glycerol-phosphate synthase subunit HisH: hisH1 (HPF_19685).
6. D-erythro-1-(Imidazol-4-yl)glycerol 3-phosphate => 3-(Imidazol-4-yl)-2-oxopropyl phosphate. D-erythro-1-(Imidazol-4-yl)glycerol 3-phosphate <=> 3-(Imidazol-4-yl)-2-oxopropyl phosphate + H2O (R03457, EC 4.2.1.19). Catalysed by imidazoleglycerol-phosphate dehydratase: hisB (HPF_19690).
7. 3-(Imidazol-4-yl)-2-oxopropyl phosphate <=> L-Histidinol phosphate. L-Histidinol phosphate + 2-Oxoglutarate <=> 3-(Imidazol-4-yl)-2-oxopropyl phosphate + L-Glutamate (R03243, EC 2.6.1.9). Catalysed by histidinol-phosphate aminotransferase: hisC1 (HPF_04535), pat (HPF_10145), hisC2 (HPF_19695).
8. L-Histidinol phosphate => L-Histidinol. L-Histidinol phosphate + H2O <=> L-Histidinol + Orthophosphate (R03013, EC 3.1.3.15). Catalysed by histidinol-phosphatase: HPF_07155.
9. L-Histidinol => L-Histidinal. L-Histidinol + NAD+ <=> L-Histidinal + NADH + H+ (R03012, EC 1.1.1.23). Catalysed by histidinol dehydrogenase: hisD (HPF_19700).
10. L-Histidinal => L-Histidine. L-Histidinal + H2O + NAD+ <=> L-Histidine + NADH + H+ (R01163, EC 1.1.1.23). Catalysed by histidinol dehydrogenase: hisD.

[Histidine degradation, histidine => N-formiminoglutamate => glutamate (module M00045, complete in this genome)]
1. L-Histidine => Urocanate. L-Histidine <=> Urocanate + Ammonia (R01168, EC 4.3.1.3). Catalysed by histidine ammonia-lyase: hutH (HPF_18455).
2. Urocanate => 4-Imidazolone-5-propanoate. 4-Imidazolone-5-propanoate <=> Urocanate + H2O (R02914, EC 4.2.1.49). Catalysed by urocanate hydratase: hutU (HPF_18450).
3. 4-Imidazolone-5-propanoate => N-Formimino-L-glutamate. 4-Imidazolone-5-propanoate + H2O <=> N-Formimino-L-glutamate (R02288, EC 3.5.2.7). Catalysed by imidazolonepropionase: hutI (HPF_18465).
4. N-Formimino-L-glutamate => N-Formyl-L-glutamate. Reaction R02286. No gene is listed for this step.
5. N-Formyl-L-glutamate => L-Glutamate. Reaction R00525. No gene is listed for this step.
* Alternative to steps 4-5: N-Formimino-L-glutamate => L-Glutamate. N-Formimino-L-glutamate + H2O <=> L-Glutamate + Formamide (R02285, EC 3.5.3.8). Catalysed by formiminoglutamase: hutG (HPF_18470).

[Further reactions]
* L-Glutamate + L-Cysteine => gamma-L-Glutamyl-L-cysteine. ATP + L-Glutamate + L-Cysteine <=> ADP + Orthophosphate + gamma-L-Glutamyl-L-cysteine (R00894, EC 6.3.2.2). Catalysed by glutamate---cysteine ligase: gshA (HPF_08515), HPF_21895.
* L-Histidine => Hercynine. L-Histidine + 3 S-Adenosyl-L-methionine + H+ <=> Hercynine + 3 S-Adenosyl-L-homocysteine (R01169, EC 2.1.1.44). Catalysed by L-histidine Nalpha-methyltransferase: egtD (HPF_06425).
* Imidazole-4-acetaldehyde => Imidazole-4-acetate. Imidazole-4-acetaldehyde + NAD+ + H2O <=> Imidazole-4-acetate + NADH + H+ (R04065, EC 1.2.1.3). Catalysed by aldehyde dehydrogenase (NAD+): alkH (HPF_13170).

[Modules complete in this genome]
* Histidine biosynthesis, PRPP => histidine (M00026)
* Histidine degradation, histidine => N-formiminoglutamate => glutamate (M00045)
